Short day regulated expression of florigens

Organism: Beta vulgaris
Source: Plant Reactome R-BVU-8934108; GO: inflorescence development (GO:0010229)

Inferred computationally, by protein orthology, from the curated rice pathway; names of forms and residue numbers follow that pathway's proteins.

Part of: Inflorescence development

Steps (the source gives no order; links and order are inferred where one step's product is used by another):

1. Expression of Hd1 under short day photoperiod
Outputs: COL1
Takes place in: nucleoplasm
Leads to: step 3

2. Homodimerization of HAF1
Equation: 2 LOC104902646 => HAF1 homodimer
Takes place in: nucleoplasm
Where:
  HAF1 homodimer = complex of 2 LOC104902646
Leads to: step 3

3. Binding of HAF1 to Hd1
Equation: HAF1 homodimer + COL1 => Hd1:HAF1
Takes place in: nucleoplasm
Enzyme or catalyst: HAF1 homodimer, ubiquitin protein ligase activity
Where:
  Hd1:HAF1 = complex of HAF1 homodimer, COL1
Leads to: step 4

4. Ubiquitin mediated degradation of Hd1
Equation: Hd1:HAF1 => COL1 {ubiquitinylated lysine}
Takes place in: nucleoplasm

5. Expression of COL13
Outputs: LOC104908945
Takes place in: nucleoplasm
Activators (+): LOC104888452

Genes (4): COL1, LOC104888452, LOC104902646, LOC104908945